Clusters of the STRING functional association network
Organism: Puccinia coronata
Each line gives the genes, then the name.

PCANC_08447 (Uncharacterized protein); PCANC_07710 (Protein kinase domain-containing protein); PCANC_25364 (Uncharacterized protein); PCANC_10667 (Uncharacterized protein); PCANC_00924 (Protein kinase domain-containing protein) -> tRNA export from nucleus, and BRCA1-associated protein 2
PCANC_25448 (Uncharacterized protein); PCANC_15966 (Protein kinase domain-containing protein); PCANC_05087 (J domain-containing protein); PCANC_09789 (Uncharacterized protein); PCANC_03044 (Uncharacterized protein); PCANC_01279 (J domain-containing protein) -> Mixed, incl. Domain of unknown function DUF3752, and BRCA1-associated protein 2
PCANC_09443 (Oligosaccharide translocation protein RFT1); PCANC_03773 (J domain-containing protein); PCANC_08344 (J domain-containing protein); PCANC_05077 (DBR1 domain-containing protein); PCANC_25691 (J domain-containing protein); PCANC_12593 (J domain-containing protein); PCANC_09349 (Oligosaccharide translocation protein RFT1); PCANC_00053 (CCHC-type domain-containing protein); PCANC_06961 (J domain-containing protein); PCANC_01269 (DBR1 domain-containing protein) -> X-domain of DnaJ-containing, and Rft protein
PCANC_09443 (Oligosaccharide translocation protein RFT1); PCANC_05077 (DBR1 domain-containing protein); PCANC_09349 (Oligosaccharide translocation protein RFT1); PCANC_00053 (CCHC-type domain-containing protein); PCANC_01269 (DBR1 domain-containing protein) -> Rft protein, and Lariat debranching enzyme, C-terminal
PCANC_27348 (Palmitoyltransferase); PCANC_24990 (Prenylcys_lyase domain-containing protein); PCANC_06145 (Cytochrome b5 heme-binding domain-containing protein); PCANC_16755 (Palmitoyltransferase); PCANC_22263 (Rtf2 domain-containing protein); PCANC_22189 (Uncharacterized protein); PCANC_19969 (Uncharacterized protein); PCANC_24040 (RING-type domain-containing protein); PCANC_22681 (Uncharacterized protein); PCANC_20587 (Cytochrome b5 heme-binding domain-containing protein); PCANC_21999 (Uncharacterized protein); PCANC_15542 (Palmitoyltransferase); PCANC_13701 (Palmitoyltransferase); PCANC_20156 (CAP10 domain-containing protein); PFA4 (Palmitoyltransferase PFA4); PCANC_07634 (Uncharacterized protein); PCANC_19543 (Uncharacterized protein); PCANC_22315 (RING-type domain-containing protein); PCANC_23028 (RING-type domain-containing protein); PCANC_16233 (Palmitoyltransferase); PCANC_24360 (Uncharacterized protein); PCANC_17364 (Uncharacterized protein); PCANC_15306 (Palmitoyltransferase); PCANC_15879 (Cytochrome b5 heme-binding domain-containing protein); PCANC_08588 (Palmitoyltransferase); PCANC_08057 (Uncharacterized protein); PCANC_05871 (Peptide hydrolase); PCANC_04124 (CAP10 domain-containing protein); PCANC_07771 (Uncharacterized protein); PCANC_13009 (Peptide hydrolase); PCANC_07105 (Uncharacterized protein); PFA4-2 (Palmitoyltransferase PFA4); PCANC_05634 (3'-5' exonuclease domain-containing protein); PCANC_04646 (Palmitoyltransferase); PCANC_01982 (Uncharacterized protein); PCANC_01905 (Prenylcys_lyase domain-containing protein) -> Mixed, incl. Protein-cysteine S-acyltransferase activity, and Regulation of cytokine production
PCANC_27348 (Palmitoyltransferase); PCANC_24990 (Prenylcys_lyase domain-containing protein); PCANC_06145 (Cytochrome b5 heme-binding domain-containing protein); PCANC_16755 (Palmitoyltransferase); PCANC_22263 (Rtf2 domain-containing protein); PCANC_22681 (Uncharacterized protein); PCANC_21999 (Uncharacterized protein); PCANC_15542 (Palmitoyltransferase); PCANC_13701 (Palmitoyltransferase); PCANC_20156 (CAP10 domain-containing protein); PFA4 (Palmitoyltransferase PFA4); PCANC_23028 (RING-type domain-containing protein); PCANC_16233 (Palmitoyltransferase); PCANC_24360 (Uncharacterized protein); PCANC_15306 (Palmitoyltransferase); PCANC_08588 (Palmitoyltransferase); PCANC_08057 (Uncharacterized protein); PCANC_05871 (Peptide hydrolase); PCANC_04124 (CAP10 domain-containing protein); PCANC_07771 (Uncharacterized protein); PCANC_13009 (Peptide hydrolase); PCANC_07105 (Uncharacterized protein); PFA4-2 (Palmitoyltransferase PFA4); PCANC_05634 (3'-5' exonuclease domain-containing protein); PCANC_04646 (Palmitoyltransferase); PCANC_01905 (Prenylcys_lyase domain-containing protein) -> Mixed, incl. Protein-cysteine S-acyltransferase activity, and Glycosyl-transferase for dystroglycan
PCANC_16755 (Palmitoyltransferase); PCANC_22263 (Rtf2 domain-containing protein); PCANC_22681 (Uncharacterized protein); PCANC_15542 (Palmitoyltransferase); PCANC_13701 (Palmitoyltransferase); PFA4 (Palmitoyltransferase PFA4); PCANC_23028 (RING-type domain-containing protein); PCANC_16233 (Palmitoyltransferase); PCANC_24360 (Uncharacterized protein); PCANC_15306 (Palmitoyltransferase); PCANC_08588 (Palmitoyltransferase); PCANC_07105 (Uncharacterized protein); PFA4-2 (Palmitoyltransferase PFA4); PCANC_05634 (3'-5' exonuclease domain-containing protein); PCANC_04646 (Palmitoyltransferase) -> Protein-cysteine S-acyltransferase activity, and Vacuolar protein 8
PCANC_16755 (Palmitoyltransferase); PCANC_22681 (Uncharacterized protein); PCANC_15542 (Palmitoyltransferase); PCANC_13701 (Palmitoyltransferase); PCANC_23028 (RING-type domain-containing protein); PCANC_15306 (Palmitoyltransferase); PCANC_08588 (Palmitoyltransferase); PCANC_07105 (Uncharacterized protein); PFA4-2 (Palmitoyltransferase PFA4); PCANC_04646 (Palmitoyltransferase) -> Protein-cysteine S-acyltransferase activity, and Vacuolar protein 8
PCANC_16755 (Palmitoyltransferase); PCANC_22681 (Uncharacterized protein); PCANC_08588 (Palmitoyltransferase); PCANC_07105 (Uncharacterized protein); PCANC_04646 (Palmitoyltransferase) -> Vacuolar protein 8, and Protein-cysteine S-acyltransferase activity
PCANC_27348 (Palmitoyltransferase); PCANC_24990 (Prenylcys_lyase domain-containing protein); PCANC_06145 (Cytochrome b5 heme-binding domain-containing protein); PCANC_21999 (Uncharacterized protein); PCANC_20156 (CAP10 domain-containing protein); PCANC_08057 (Uncharacterized protein); PCANC_05871 (Peptide hydrolase); PCANC_04124 (CAP10 domain-containing protein); PCANC_07771 (Uncharacterized protein); PCANC_13009 (Peptide hydrolase); PCANC_01905 (Prenylcys_lyase domain-containing protein) -> Mixed, incl. Glycosyl-transferase for dystroglycan, and Prenylcysteine oxidase
PCANC_27348 (Palmitoyltransferase); PCANC_21999 (Uncharacterized protein); PCANC_08057 (Uncharacterized protein); PCANC_05871 (Peptide hydrolase); PCANC_13009 (Peptide hydrolase) -> Glutaminyl-peptide cyclotransferase-like, and Glycosyl-transferase for dystroglycan
PCANC_22189 (Uncharacterized protein); PCANC_24040 (RING-type domain-containing protein); PCANC_19543 (Uncharacterized protein); PCANC_22315 (RING-type domain-containing protein); PCANC_17364 (Uncharacterized protein) -> protein-DNA covalent cross-linking, and Regulation of cytokine production
PCANC_10293 (Uncharacterized protein); TRM5 (tRNA (guanine(37)-N1)-methyltransferase); PCANC_27094 (Uncharacterized protein); PCANC_13517 (Uncharacterized protein); PCANC_07957 (Uncharacterized protein); TRM5-2 (tRNA (guanine(37)-N1)-methyltransferase) -> Transmembrane protein 135, and Mitochondrial tRNA methylation
PCANC_27628 (Uncharacterized protein); PCANC_26864 (Uncharacterized protein); PCANC_22262 (Uncharacterized protein); PCANC_23935 (OTU domain-containing protein); PCANC_17618 (Uncharacterized protein); PCANC_17620 (Uncharacterized protein); PCANC_04791 (Uncharacterized protein); PCANC_17015 (Uncharacterized protein); PCANC_20169 (Uncharacterized protein); PCANC_22509 (Uncharacterized protein); PCANC_12032 (TPT domain-containing protein); PCANC_07718 (Uncharacterized protein); PCANC_16909 (Uncharacterized protein); PCANC_03549 (Uncharacterized protein); PCANC_20906 (Uncharacterized protein); PCANC_10333 (Uncharacterized protein); PCANC_27005 (Uncharacterized protein); PCANC_27003 (Uncharacterized protein); PCANC_11559 (TPT domain-containing protein); PCANC_02374 (Zf-met2 domain-containing protein); PCANC_17107 (Uncharacterized protein); PCANC_20094 (Uncharacterized protein); PCANC_15526 (Uncharacterized protein); PCANC_15758 (Uncharacterized protein); PCANC_15759 (Uncharacterized protein); PCANC_23904 (Uncharacterized protein); PCANC_16452 (TPT domain-containing protein); PCANC_14687 (Uncharacterized protein); PCANC_14594 (Uncharacterized protein); PCANC_13283 (Uncharacterized protein); PCANC_16021 (Uncharacterized protein); PCANC_10786 (Uncharacterized protein); PCANC_16937 (Uncharacterized protein); PCANC_06364 (Uncharacterized protein); PCANC_00941 (TPT domain-containing protein); PCANC_08692 (Uncharacterized protein); PCANC_08691 (Uncharacterized protein); PCANC_05804 (TPT domain-containing protein); PCANC_09775 (Uncharacterized protein); PCANC_02317 (Uncharacterized protein); PCANC_03552 (Uncharacterized protein); PCANC_03042 (Uncharacterized protein); PCANC_01990 (Uncharacterized protein); PCANC_00848 (Uncharacterized protein); PCANC_00089 (Uncharacterized protein); PCANC_00295 (Uncharacterized protein) -> Mixed, incl. Nucleotide-sugar transmembrane transport, and Lewis blood group biosynthesis
PCANC_27628 (Uncharacterized protein); PCANC_26864 (Uncharacterized protein); PCANC_22262 (Uncharacterized protein); PCANC_23935 (OTU domain-containing protein); PCANC_17618 (Uncharacterized protein); PCANC_04791 (Uncharacterized protein); PCANC_17015 (Uncharacterized protein); PCANC_22509 (Uncharacterized protein); PCANC_12032 (TPT domain-containing protein); PCANC_07718 (Uncharacterized protein); PCANC_16909 (Uncharacterized protein); PCANC_03549 (Uncharacterized protein); PCANC_20906 (Uncharacterized protein); PCANC_10333 (Uncharacterized protein); PCANC_27005 (Uncharacterized protein); PCANC_27003 (Uncharacterized protein); PCANC_11559 (TPT domain-containing protein); PCANC_02374 (Zf-met2 domain-containing protein); PCANC_20094 (Uncharacterized protein); PCANC_15526 (Uncharacterized protein); PCANC_23904 (Uncharacterized protein); PCANC_16452 (TPT domain-containing protein); PCANC_14687 (Uncharacterized protein); PCANC_14594 (Uncharacterized protein); PCANC_13283 (Uncharacterized protein); PCANC_16021 (Uncharacterized protein); PCANC_10786 (Uncharacterized protein); PCANC_16937 (Uncharacterized protein); PCANC_06364 (Uncharacterized protein); PCANC_00941 (TPT domain-containing protein); PCANC_08692 (Uncharacterized protein); PCANC_08691 (Uncharacterized protein); PCANC_05804 (TPT domain-containing protein); PCANC_09775 (Uncharacterized protein); PCANC_02317 (Uncharacterized protein); PCANC_03552 (Uncharacterized protein); PCANC_03042 (Uncharacterized protein); PCANC_01990 (Uncharacterized protein); PCANC_00848 (Uncharacterized protein); PCANC_00089 (Uncharacterized protein); PCANC_00295 (Uncharacterized protein) -> Mixed, incl. Nucleotide-sugar transmembrane transport, and Lewis blood group biosynthesis
PCANC_27628 (Uncharacterized protein); PCANC_26864 (Uncharacterized protein); PCANC_22262 (Uncharacterized protein); PCANC_23935 (OTU domain-containing protein); PCANC_04791 (Uncharacterized protein); PCANC_17015 (Uncharacterized protein); PCANC_22509 (Uncharacterized protein); PCANC_12032 (TPT domain-containing protein); PCANC_16909 (Uncharacterized protein); PCANC_03549 (Uncharacterized protein); PCANC_20906 (Uncharacterized protein); PCANC_10333 (Uncharacterized protein); PCANC_27005 (Uncharacterized protein); PCANC_27003 (Uncharacterized protein); PCANC_11559 (TPT domain-containing protein); PCANC_20094 (Uncharacterized protein); PCANC_15526 (Uncharacterized protein); PCANC_23904 (Uncharacterized protein); PCANC_16452 (TPT domain-containing protein); PCANC_14687 (Uncharacterized protein); PCANC_16021 (Uncharacterized protein); PCANC_10786 (Uncharacterized protein); PCANC_16937 (Uncharacterized protein); PCANC_06364 (Uncharacterized protein); PCANC_00941 (TPT domain-containing protein); PCANC_08692 (Uncharacterized protein); PCANC_08691 (Uncharacterized protein); PCANC_05804 (TPT domain-containing protein); PCANC_09775 (Uncharacterized protein); PCANC_02317 (Uncharacterized protein); PCANC_03552 (Uncharacterized protein); PCANC_03042 (Uncharacterized protein); PCANC_01990 (Uncharacterized protein); PCANC_00848 (Uncharacterized protein); PCANC_00089 (Uncharacterized protein); PCANC_00295 (Uncharacterized protein) -> Nucleotide-sugar transmembrane transport, and Lewis blood group biosynthesis
PCANC_27628 (Uncharacterized protein); PCANC_23935 (OTU domain-containing protein); PCANC_04791 (Uncharacterized protein); PCANC_17015 (Uncharacterized protein); PCANC_12032 (TPT domain-containing protein); PCANC_03549 (Uncharacterized protein); PCANC_20906 (Uncharacterized protein); PCANC_27005 (Uncharacterized protein); PCANC_27003 (Uncharacterized protein); PCANC_11559 (TPT domain-containing protein); PCANC_15526 (Uncharacterized protein); PCANC_16452 (TPT domain-containing protein); PCANC_14687 (Uncharacterized protein); PCANC_16021 (Uncharacterized protein); PCANC_16937 (Uncharacterized protein); PCANC_06364 (Uncharacterized protein); PCANC_00941 (TPT domain-containing protein); PCANC_08692 (Uncharacterized protein); PCANC_08691 (Uncharacterized protein); PCANC_05804 (TPT domain-containing protein); PCANC_02317 (Uncharacterized protein); PCANC_03552 (Uncharacterized protein); PCANC_00089 (Uncharacterized protein) -> Nucleotide-sugar transmembrane transport, and DNA replication factor CDT1 like
PCANC_27628 (Uncharacterized protein); PCANC_04791 (Uncharacterized protein); PCANC_12032 (TPT domain-containing protein); PCANC_03549 (Uncharacterized protein); PCANC_20906 (Uncharacterized protein); PCANC_27005 (Uncharacterized protein); PCANC_27003 (Uncharacterized protein); PCANC_11559 (TPT domain-containing protein); PCANC_15526 (Uncharacterized protein); PCANC_16452 (TPT domain-containing protein); PCANC_14687 (Uncharacterized protein); PCANC_16021 (Uncharacterized protein); PCANC_16937 (Uncharacterized protein); PCANC_06364 (Uncharacterized protein); PCANC_00941 (TPT domain-containing protein); PCANC_05804 (TPT domain-containing protein); PCANC_03552 (Uncharacterized protein); PCANC_00089 (Uncharacterized protein) -> Nucleotide-sugar transmembrane transport, and DNA replication factor CDT1 like
PCANC_04791 (Uncharacterized protein); PCANC_12032 (TPT domain-containing protein); PCANC_27005 (Uncharacterized protein); PCANC_11559 (TPT domain-containing protein); PCANC_15526 (Uncharacterized protein); PCANC_16452 (TPT domain-containing protein); PCANC_14687 (Uncharacterized protein); PCANC_06364 (Uncharacterized protein); PCANC_00941 (TPT domain-containing protein); PCANC_05804 (TPT domain-containing protein) -> Triose-phosphate Transporter family, and UDP-galactose transmembrane transporter activity
PCANC_04791 (Uncharacterized protein); PCANC_15526 (Uncharacterized protein); PCANC_16452 (TPT domain-containing protein); PCANC_00941 (TPT domain-containing protein); PCANC_05804 (TPT domain-containing protein) -> UDP-glucose transmembrane transport, and Purine nucleotide-sugar transmembrane transport
PCANC_27628 (Uncharacterized protein); PCANC_03549 (Uncharacterized protein); PCANC_20906 (Uncharacterized protein); PCANC_16937 (Uncharacterized protein); PCANC_00089 (Uncharacterized protein) -> DNA replication factor CDT1 like, and Nucleotide-sugar transporter
PCANC_26864 (Uncharacterized protein); PCANC_22262 (Uncharacterized protein); PCANC_16909 (Uncharacterized protein); PCANC_10333 (Uncharacterized protein); PCANC_23904 (Uncharacterized protein); PCANC_10786 (Uncharacterized protein); PCANC_09775 (Uncharacterized protein); PCANC_01990 (Uncharacterized protein); PCANC_00848 (Uncharacterized protein); PCANC_00295 (Uncharacterized protein) -> Lewis blood group biosynthesis, and Glycosphingolipid biosynthesis - lacto and neolacto series
PCANC_10333 (Uncharacterized protein); PCANC_23904 (Uncharacterized protein); PCANC_01990 (Uncharacterized protein); PCANC_00848 (Uncharacterized protein); PCANC_00295 (Uncharacterized protein) -> Galactosyltransferase, and Glycosphingolipid biosynthesis - lacto and neolacto series
PCANC_07106 (Protein YOP1); SEY1 (Protein SEY1); PCANC_18755 (Uncharacterized protein); PCANC_13613 (Uncharacterized protein); PCANC_21368 (Senescence domain-containing protein); PCANC_21379 (Uncharacterized protein); PCANC_20250 (Uncharacterized protein); PCANC_15090 (Uncharacterized protein); PCANC_18554 (RING-type domain-containing protein); PCANC_18960 (RING-type domain-containing protein); PCANC_14826 (Uncharacterized protein); PCANC_10882 (zf-4CXXC_R1 domain-containing protein); PCANC_10325 (Uncharacterized protein); PCANC_09220 (Uncharacterized protein); PCANC_08762 (Uncharacterized protein); PCANC_08243 (Uncharacterized protein); PCANC_05414 (RING-type domain-containing protein); PCANC_27828 (Uncharacterized protein); PCANC_28514 (Protein YOP1); PCANC_01139 (Senescence domain-containing protein); PCANC_03757 (Uncharacterized protein); PCANC_23228 (Chloride channel protein); PCANC_18388 (Protein YOP1); PCANC_24524 (Uncharacterized protein); SEY1-2 (Protein SEY1); PCANC_24838 (RING-type domain-containing protein); PCANC_14850 (Uncharacterized protein); PCANC_07098 (Uncharacterized protein); PCANC_16805 (Uncharacterized protein); PCANC_06118 (zf-4CXXC_R1 domain-containing protein); PCANC_11037 (Protein YOP1); PCANC_08897 (Uncharacterized protein); PCANC_09887 (Chloride channel protein); PCANC_16929 (Uncharacterized protein); PCANC_08034 (Uncharacterized protein); PCANC_11142 (Sacchrp_dh_NADP domain-containing protein); PCANC_05620 (RING-type domain-containing protein); PCANC_08425 (Uncharacterized protein); PCANC_06196 (Zinc_ribbon_10 domain-containing protein); PCANC_07200 (RING-type domain-containing protein); PCANC_04482 (Uncharacterized protein); PCANC_04504 (Chloride channel protein); PCANC_05650 (Uncharacterized protein); PCANC_03666 (RING-type domain-containing protein); PCANC_02988 (Uncharacterized protein); PCANC_01147 (Uncharacterized protein); PCANC_00839 (Uncharacterized protein) -> Mixed, incl. Magnesium transporter NIPA, and Endoplasmic reticulum organization
PCANC_07106 (Protein YOP1); SEY1 (Protein SEY1); PCANC_18755 (Uncharacterized protein); PCANC_13613 (Uncharacterized protein); PCANC_21368 (Senescence domain-containing protein); PCANC_21379 (Uncharacterized protein); PCANC_20250 (Uncharacterized protein); PCANC_14826 (Uncharacterized protein); PCANC_10882 (zf-4CXXC_R1 domain-containing protein); PCANC_09220 (Uncharacterized protein); PCANC_08762 (Uncharacterized protein); PCANC_08243 (Uncharacterized protein); PCANC_27828 (Uncharacterized protein); PCANC_28514 (Protein YOP1); PCANC_01139 (Senescence domain-containing protein); PCANC_03757 (Uncharacterized protein); PCANC_18388 (Protein YOP1); PCANC_24524 (Uncharacterized protein); SEY1-2 (Protein SEY1); PCANC_14850 (Uncharacterized protein); PCANC_07098 (Uncharacterized protein); PCANC_06118 (zf-4CXXC_R1 domain-containing protein); PCANC_11037 (Protein YOP1); PCANC_08897 (Uncharacterized protein); PCANC_16929 (Uncharacterized protein); PCANC_08034 (Uncharacterized protein); PCANC_11142 (Sacchrp_dh_NADP domain-containing protein); PCANC_08425 (Uncharacterized protein); PCANC_06196 (Zinc_ribbon_10 domain-containing protein); PCANC_04482 (Uncharacterized protein); PCANC_05650 (Uncharacterized protein); PCANC_02988 (Uncharacterized protein); PCANC_01147 (Uncharacterized protein) -> Mixed, incl. Magnesium transporter NIPA, and Endoplasmic reticulum tubular network organization
PCANC_18755 (Uncharacterized protein); PCANC_21368 (Senescence domain-containing protein); PCANC_21379 (Uncharacterized protein); PCANC_20250 (Uncharacterized protein); PCANC_14826 (Uncharacterized protein); PCANC_09220 (Uncharacterized protein); PCANC_08762 (Uncharacterized protein); PCANC_28514 (Protein YOP1); PCANC_01139 (Senescence domain-containing protein); PCANC_18388 (Protein YOP1); PCANC_11037 (Protein YOP1); PCANC_08897 (Uncharacterized protein); PCANC_16929 (Uncharacterized protein); PCANC_08034 (Uncharacterized protein); PCANC_04482 (Uncharacterized protein); PCANC_05650 (Uncharacterized protein); PCANC_02988 (Uncharacterized protein); PCANC_01147 (Uncharacterized protein) -> Magnesium transporter NIPA, and TB2/DP1, HVA22 family
PCANC_21368 (Senescence domain-containing protein); PCANC_14826 (Uncharacterized protein); PCANC_09220 (Uncharacterized protein); PCANC_08762 (Uncharacterized protein); PCANC_28514 (Protein YOP1); PCANC_01139 (Senescence domain-containing protein); PCANC_18388 (Protein YOP1); PCANC_11037 (Protein YOP1); PCANC_04482 (Uncharacterized protein); PCANC_05650 (Uncharacterized protein); PCANC_02988 (Uncharacterized protein) -> Mixed, incl. TB2/DP1, HVA22 family, and Spartin-like
PCANC_21368 (Senescence domain-containing protein); PCANC_01139 (Senescence domain-containing protein); PCANC_11037 (Protein YOP1); PCANC_05650 (Uncharacterized protein); PCANC_02988 (Uncharacterized protein) -> Spartin-like, and Endoplasmic reticulum tubular network membrane organization
PCANC_18755 (Uncharacterized protein); PCANC_20250 (Uncharacterized protein); PCANC_08897 (Uncharacterized protein); PCANC_16929 (Uncharacterized protein); PCANC_08034 (Uncharacterized protein) -> Regulation of proline metabolic process, and Magnesium transporter NIPA
PCANC_07106 (Protein YOP1); SEY1 (Protein SEY1); PCANC_13613 (Uncharacterized protein); PCANC_10882 (zf-4CXXC_R1 domain-containing protein); PCANC_08243 (Uncharacterized protein); PCANC_27828 (Uncharacterized protein); PCANC_03757 (Uncharacterized protein); PCANC_24524 (Uncharacterized protein); SEY1-2 (Protein SEY1); PCANC_14850 (Uncharacterized protein); PCANC_07098 (Uncharacterized protein); PCANC_06118 (zf-4CXXC_R1 domain-containing protein); PCANC_11142 (Sacchrp_dh_NADP domain-containing protein); PCANC_08425 (Uncharacterized protein); PCANC_06196 (Zinc_ribbon_10 domain-containing protein) -> Mixed, incl. Acyl-coenzyme A diphosphatase activity, and Endoplasmic reticulum tubular network organization
SEY1 (Protein SEY1); PCANC_13613 (Uncharacterized protein); PCANC_10882 (zf-4CXXC_R1 domain-containing protein); PCANC_08243 (Uncharacterized protein); PCANC_27828 (Uncharacterized protein); PCANC_03757 (Uncharacterized protein); SEY1-2 (Protein SEY1); PCANC_14850 (Uncharacterized protein); PCANC_08425 (Uncharacterized protein); PCANC_06196 (Zinc_ribbon_10 domain-containing protein) -> Mixed, incl. Acyl-coenzyme A diphosphatase activity, and RHD3/Sey1
PCANC_08243 (Uncharacterized protein); PCANC_27828 (Uncharacterized protein); PCANC_03757 (Uncharacterized protein); SEY1-2 (Protein SEY1); PCANC_08425 (Uncharacterized protein) -> Fat storage-inducing transmembrane protein, and RHD3/Sey1
PCANC_15090 (Uncharacterized protein); PCANC_18554 (RING-type domain-containing protein); PCANC_18960 (RING-type domain-containing protein); PCANC_05414 (RING-type domain-containing protein); PCANC_23228 (Chloride channel protein); PCANC_09887 (Chloride channel protein); PCANC_05620 (RING-type domain-containing protein); PCANC_07200 (RING-type domain-containing protein); PCANC_04504 (Chloride channel protein); PCANC_03666 (RING-type domain-containing protein) -> Chloride channel, core, and Ovarian tumor domain proteases
PCANC_15090 (Uncharacterized protein); PCANC_23228 (Chloride channel protein); PCANC_09887 (Chloride channel protein); PCANC_07200 (RING-type domain-containing protein); PCANC_04504 (Chloride channel protein) -> Chloride channel, core
PCANC_06749 (Uncharacterized protein); PCANC_26769 (Uncharacterized protein); PCANC_10958 (MFS domain-containing protein); PCANC_23848 (Uncharacterized protein); PCANC_09620 (Uncharacterized protein); PCANC_22630 (Uncharacterized protein); PCANC_23555 (MFS domain-containing protein); PCANC_19339 (Uncharacterized protein); PCANC_19714 (Uncharacterized protein); PCANC_19715 (Uncharacterized protein); PCANC_21661 (Uncharacterized protein); PCANC_19526 (Uncharacterized protein); PCANC_04662 (Uncharacterized protein); PCANC_15941 (MFS domain-containing protein); PCANC_15939 (MFS domain-containing protein); PCANC_16496 (Uncharacterized protein); PCANC_15352 (Uncharacterized protein); PCANC_13911 (Uncharacterized protein); PCANC_12562 (Uncharacterized protein); PCANC_12561 (Uncharacterized protein); PCANC_08277 (MFS domain-containing protein); PCANC_09049 (MFS domain-containing protein); PCANC_09035 (MFS domain-containing protein); PCANC_17990 (Uncharacterized protein); PCANC_03160 (Uncharacterized protein); PCANC_02927 (Uncharacterized protein); PCANC_16481 (Uncharacterized protein); PCANC_21232 (Uncharacterized protein); PCANC_02695 (Uncharacterized protein); PCANC_24141 (Uncharacterized protein); PCANC_18874 (Uncharacterized protein); PCANC_22899 (MFS domain-containing protein); PCANC_03276 (Uncharacterized protein); PCANC_10843 (MFS domain-containing protein); PCANC_09946 (Uncharacterized protein); PCANC_01078 (Uncharacterized protein); PCANC_08374 (Uncharacterized protein); PCANC_18875 (Uncharacterized protein); PCANC_13284 (Uncharacterized protein); PCANC_06748 (Uncharacterized protein); PCANC_04373 (MFS domain-containing protein); PCANC_19884 (Uncharacterized protein); PCANC_06180 (M20_dimer domain-containing protein); PCANC_13361 (MFS domain-containing protein); PCANC_04286 (Uncharacterized protein); PCANC_06457 (MFS domain-containing protein); PCANC_02698 (Uncharacterized protein); PCANC_04603 (Uncharacterized protein); PCANC_04604 (Uncharacterized protein); PCANC_01565 (MFS domain-containing protein); PCANC_01579 (MFS domain-containing protein); PCANC_02784 (Uncharacterized protein); PCANC_02411 (MFS domain-containing protein); PCANC_02472 (MFS domain-containing protein); PCANC_02470 (MFS domain-containing protein); PCANC_01076 (Uncharacterized protein); PCANC_01006 (Uncharacterized protein) -> Oligopeptide transport, and Monobactam biosynthesis
